# Secondary metabolism > terpenoids > cycloartenol biosynthesis

Organism: Eucalyptus grandis
Source: MapMan bin assignment (PLAZA 5.0)

Secondary metabolism > terpenoids > cycloartenol biosynthesis > squalene synthase (1):
LOC104453372

Secondary metabolism > terpenoids > cycloartenol biosynthesis > squalene epoxidase (7):
Eucgr.F02214, Eucgr.L03695, LOC104418420, LOC104419813, LOC104423240, LOC104447805, LOC104449232

Secondary metabolism > terpenoids > cycloartenol biosynthesis > cycloartenol synthase (2):
- Eucgr.G00958
- LOC104437296 (cycloartenol synthase)

Identifier: 9.1.5
Parent bin: Secondary metabolism > terpenoids
Child terms with annotated genes: Secondary metabolism > terpenoids > cycloartenol biosynthesis > squalene synthase (1); Secondary metabolism > terpenoids > cycloartenol biosynthesis > squalene epoxidase (7); Secondary metabolism > terpenoids > cycloartenol biosynthesis > cycloartenol synthase (2)
